Organism: Chlamydomonas reinhardtii
Source: MapMan bin assignment (MapMan 3, JGI v5.5)

Orphan family (1):
CHLRE_07g355466v5

Remodeling factors (1):
CHLRE_03g189000v5

MapMan bin: DNA > repair;DNA > synthesis/chromatin structure;RNA > regulation of transcription
Parent bin: DNA > repair;DNA > synthesis/chromatin structure;RNA
Child terms with annotated genes: DNA > repair;DNA > synthesis/chromatin structure;RNA > regulation of transcription > orphan family (1); DNA > repair;DNA > synthesis/chromatin structure;RNA > regulation of transcription > chromatin remodeling factors (1)
